Acremonium strictum DS1bioAY4a v1 (Acrst1)

Carbohydrate-active enzymes of this genome, by CAZy family (JGI protein ids).
Taxonomy ID: 5046
Lineage: cellular organisms; Eukaryota; Opisthokonta; Fungi; Dikarya; Ascomycota; saccharomyceta; Pezizomycotina; leotiomyceta; sordariomyceta; Sordariomycetes; Hypocreomycetidae; Hypocreales; Sarocladiaceae; Sarocladium
PMID: 39266695
Glycoside Hydrolases (GH) in 385 proteins; GlycosylTransferases (GT) in 118 proteins; Polysaccharide Lyases (PL) in 13 proteins; Carbohydrate Esterases (CE) in 49 proteins; Auxiliary Activitys (AA) in 87 proteins; Carbohydrate-Binding Modules (CBM) in 92 proteins

GH1
  825787
  1327382
  1281501
  1391687
  464323
  1265561
GH2
  1268981
  1339845
  1308361
  1279750
  1327077
  1299831
  1333390
  580989
  1299306
  685897
GH3
  1287954
  1264729
  1352185
  1281302
  1282238
  1345153
  1344757
  1322594
  1280167
  1318691
  1316291
  7706
  1328759
  1336005
  1069562
  1381548
  1348958
  1331994
  1346408
  1390919
  1340950
  1309799
  9800
  1330163
  457287
  1271240
  1386576
  547032
GH5
  1358014
  1269549
  1320021
  1330115
  774150
  1342304
  1341304
  1347417
  1269576
  1350206
  1318664
  1334745
  1317358
  1343506
  1394977
  1362444
  1376440
  1277208
  1373293
  1337539
GH6
  478682
  1303579
  1336092
GH7
  1379981
  423858
  1381608
  1337288
  912269
  1348707
  1348276
GH7+CBM1
  114207
  1337798
GH10
  1070828
  1354218
  1323501
  1384298
  1270459
GH10+CBM1
  1394907
GH11
  1274903
  544447
  1357090
  1351753
  1355873
  856299
  1244546
  1395600
GH11+CBM1
  1337946
  1358703
GH12
  1312819
  1319329
  1371064
  1324443
  1323552
  1394190
GH12+CBM1
  1336249
GH13
  141029
  1365084
  476397
  865873
  1273157
  1334493
  132925
  1271736
GH13+GH133
  1270158
GH15
  1329576
GH15+CBM20
  1335863
GH16
  1318992
  1342220
  685886
  1278201
  1332586
  455664
  1318809
  1338990
  1316149
  1365488
  1324236
  1320499
  195213
  1395109
  1268597
  1317801
  1370639
  528872
  1197194
  168251
  1316370
  1383590
  1394982
  1328560
  1368249
GH17
  1248234
  1332755
  910616
  1366026
  1368135
GH18
  1331466
  1322199
  693290
  1252066
  1268536
  1266863
  1358179
  1363117
  1384136
  1337604
  491155
  137548
GH18+CBM1
  1306151
  1339770
GH18+CBM18
  1345113
GH20
  1320074
  1311762
  1260025
GH23
  1319094
GH24
  846035
GH25
  1324685
GH27
  1307081
  1370500
  1267236
GH27+CBM1
  1365030
GH28
  1344627
  1361040
  1300466
  1244399
  1370492
GH29
  1133070
  1367094
  1309908
  1273601
  1394831
GH30
  1313040
GH30+CBM1
  1358754
GH31
  1296026
  1402047
  1333605
  1267216
  1356701
  678559
  783860
  1326777
  187909
  1292544
  1310843
GH32
  1397133
  1246639
  1309338
  1334687
  1367889
  1268266
  1280131
  1395544
GH33
  1300628
GH35
  1376771
  1313234
  5912
GH36
  1269170
  1297668
  1328851
  1380610
  1367719
  1370176
GH37
  1249578
  1342742
  924516
GH38
  1339193
GH39
  1377144
  1387808
  1401855
  1314097
  1391215
GH43
  686585
  727832
  681747
  1332468
  1392011
  1379236
  1376030
  1304884
GH43+CBM35
  1312723
  1349696
GH43+CBM42
  1335557
GH43+CBM6
  1312863
  1341200
  1279943
GH43+CBM6+CBM1
  1314076
GH43+CBM91
  1388281
  566073
  1324048
  1339900
  1356155
  421158
  1400704
  1344991
  1309654
  1265806
  1351982
  1397694
  667330
  1324049
  1307583
  1208903
GH43+CBMnc
  137245
  1315268
GH43+GH43
  1320288
GH45
  1051015
GH47
  1263930
  1346713
  1345561
  1318336
  1301088
  1334254
  1395031
  1401011
GH49
  1336963
GH51
  1340110
  1339800
  1273131
  1332561
GH53
  75305
GH54
  1381402
GH55
  5778
  1308076
  1345079
  482883
  1319095
GH62
  1253818
  1279728
  1077765
GH62+CBM1
  907833
GH63
  1272628
GH64
  1398903
  1281050
GH65+CBMnc
  1397261
GH67
  1296197
GH71
  1289792
  868150
GH72
  111335
  1251373
  1249392
  1360009
  498646
GH72+CBM43
  1267313
GH74
  908082
GH75
  1307482
  1282743
GH76
  1330561
  1366066
  1370406
  1275829
  1357329
  1336900
  1341324
  1360554
  1344367
GH78
  1303416
  1325643
  1311153
  1346256
  1346620
  1313670
  1299438
  1352395
  1353320
GH79
  1401106
  1366234
GH81
  1338859
  1340840
  1390616
GH84
  1364362
GH88
  1338258
  1351560
  1275763
GH92
  1369836
GH93
  1382411
  1398726
GH95
  1372913
  1275136
GH97
  1367095
GH105
  1292621
  1366219
  1266502
GH106
  1399977
  1299797
GH114
  1312666
  1324286
GH115
  1341690
  1363759
  1345269
GH125
  1274858
  1333817
  1334011
GH127
  477196
  1401799
GH128
  1352472
  1339582
  1261240
  1332991
  1343858
  1395891
  1339522
GH131
  1374312
GH132
  1320375
  1368065
GH135
  1275260
GH139
  1348329
  1280853
GH141
  1358317
GH146
  1266048
  2044
GH146+CBM1
  1396409
GH152
  485544
GH154
  1357192
  1314727
  1264842
GH162
  1369274
GHnc
  205826
  1381616
  1388306
  1358853
  1338468
  1371967
  1335497
  1301426
  1164441
  1275457
GT1
  1268712
  1184673
  1395419
  1337497
  1345093
  1278887
  1349776
  509390
  146981
  1334335
  1323028
  1391771
  1340867
  1255019
  1359993
GT2
  1341286
  1351880
  1009149
  1358466
  1383583
  1357607
  982199
  1274233
  195874
  1336782
  1106951
  1333076
  1274180
  1267923
  888844
  1344072
  1342999
  1341807
GT3
  1272678
GT4
  1263771
  1322525
  146474
  1359526
  1346153
  1371248
GT8
  1320071
  1335978
  1365398
  1370666
  1298395
  487439
  1266344
  1267167
  1396389
GT15
  1323341
  1270632
  1266658
  1298261
GT17
  1370741
GT20
  563124
  567135
  1344518
GT21
  1368698
GT22
  581040
  59672
  1272252
  1370826
GT24
  1340884
GT31
  640532
  1342673
GT32
  1328379
  1362984
  1330401
  1364357
  1343531
  116226
  1336440
  1374018
GT33
  1271139
GT34
  1331099
  1338998
GT35
  874949
GT39
  1338301
  1268352
  1270676
GT41
  1267783
GT48
  525327
GT50
  1328690
GT57
  1310005
  1337279
GT58
  1331762
GT59
  1320127
GT62
  1088050
  1339208
  1309256
GT64
  1402032
  1360853
  837063
GT66
  1327967
GT69
  1267532
  862470
  1361508
GT71
  1277918
  1338298
  1340172
GT76
  1372603
GT90
  1341552
  1330798
  1282550
  1362737
  1371932
  1275778
  566168
  1357838
GTnc
  1360536
  1268804
  1303659
  1393887
  1269678
  1328182
  1366151
  1301187
  1315620
PL1
  1315318
  1382401
  1319438
PL3
  1164434
  1375399
PL4
  1386230
PL4+CBM1
  1269607
PL7
  575296
  1321574
PL9
  1377825
PL42
  1388373
  1316611
CE1
  1348288
  154037
  1272084
CE1+CBM1
  1297587
  1287862
  1300744
CE2
  1310627
CE3+CBM1
  1365180
CE4
  1355860
  1401606
  1331033
  462069
  1301796
CE5
  1277031
  1319776
  1369711
  566001
  1251112
  1338826
  1363632
  1367657
  1363934
  1398935
  1381425
  1370734
  150427
  1340123
  1336990
CE5+CBM1
  1319850
CE8
  1277215
  1365435
CE8+CE8+CE8+CE8+CE8
  1382981
CE9
  1396319
  1380204
  1192384
CE12
  1370338
  1381404
CE15
  1297952
CE16
  1344036
  1366955
CEnc
  1294933
  1358761
  1345541
  1267941
  1283853
  1277485
CEnc+CBM1
  1357153
AA1
  1278961
  1330254
  1326827
  1269181
  1329774
  1327351
  1398741
AA2
  1370198
  1396791
AA3
  909021
  1292568
  1372120
  834551
  1322986
  1297512
  1272494
  1311479
  1345116
  1338865
  1352405
  1398639
  1279710
  1368721
  1312347
  1291476
  1394827
  1364375
  164212
  910381
  1340525
  1288816
  1296315
  1358909
  1323771
  1270047
AA4
  1377041
  1387821
  1387419
AA5
  527896
  1340387
AA6
  1278916
AA7
  1278930
AA8
  1321823
AA8+AA3+CBM1
  1343148
AA9
  1377003
  1367330
  908872
  1348368
  1052285
  1344852
  1365394
  1372418
  566079
  1382974
  1312850
  287182
  1341733
  778043
  1261759
  1260305
  1342410
  1313162
  1322349
  1392348
  185147
  184093
  1341038
AA9+CBM1
  1368542
  1372655
  803215
  868176
  1369347
  1275661
AA9+CBM18
  1341291
AA11
  1377301
  1272135
  1245941
  1344083
AA11+CBM1+CBM1
  1328792
AA12
  1279305
AA13
  476502
AA16
  1315579
  1381754
AAnc
  1359201
CBM1
  1377821
  1369597
CBM1+CBM1
  1355642
CBM1+GH10
  1368358
CBM1+GH5
  1283249
  1377414
CBM1+GH6
  188537
CBM1+PL1
  1370739
CBM18+CE4+CBM18+CBM18
  1398191
CBM18+GH16
  182670
CBM18+GH18
  1377880
  1376239
  1366372
  1377629
CBM21
  1282157
CBM32+AA5
  1377707
  1350911
CBM38+GH32
  1398684
CBM48
  1275840
CBM48+GH13
  1278829
CBM50
  158715
  1363596
CBM50+CBM18+GH18
  1268292
  1303423
CBM50+CBM50
  1281860
  1246687
  1277976
CBM50+CBM50+CBM50+CBM50+CBM50
  1378678
CBM52
  1365410
CBM87+CE18
  1343812
CBMnc
  284793
CBMnc+GH78
  1346401